One subsystem of Path2Models BMID000000141621, a genome-scale metabolic model of Pyrobaculum arsenaticum (strain DSM 13514 / JCM 11321): 25 reactions and 23 genes.
The model assigns no subsystems; reactions are grouped by the KEGG pathway of their KEGG reaction, so a group may be only a fragment of its pathway. Arrows are two-way because the pipeline did not curate directions.

1. R03898, EC 4.2.1.35
   H2O + citraconate(2-) <=> D-erythro-3-methylmalate(2-)  (intracellular)
   Genes: PARS_RS10425 or PARS_RS10450

2. (2R,3S)-3-methylmalate:NAD+ oxidoreductase, EC 1.1.1.85, 1.1.1.n5
   NADH(2-) + CO(2) + 2-oxobutanoate <=> D-erythro-3-methylmalate(2-) + NAD(+)  (intracellular)
   Genes: PARS_RS10460

3. 3-Isopropylmalate:NAD+ oxidoreductase, EC 1.1.1.85
   H(+) + NADH(2-) + (2S)-2-isopropyl-3-oxosuccinate(2-) <=> NAD(+) + (2R,3S)-3-isopropylmalate(2-)  (intracellular)
   Genes: PARS_RS10460 or MetaCyc_GHGQ_2096_MONOMER

4. 3-Isopropylmalate hydro-lyase, EC 4.2.1.33
   (2R,3S)-3-isopropylmalate(2-) <=> 2-isopropylmaleate(2-) + H2O  (intracellular)
   Genes: PARS_RS10425 or PARS_RS10450 or MetaCyc_GHGQ_2089_MONOMER or MetaCyc_GHGQ_2094_MONOMER

5. 2-Isopropylmalate hydro-lyase, EC 4.2.1.33
   (2S)-2-isopropylmalate(2-) <=> 2-isopropylmaleate(2-) + H2O  (intracellular)
   Genes: PARS_RS10425 or PARS_RS10450 or MetaCyc_GHGQ_2089_MONOMER or MetaCyc_GHGQ_2094_MONOMER

6. L-leucine:NAD+ oxidoreductase (deaminating), EC 1.4.1.9
   H(+) + NADH(2-) + NH4(+) + 4-methyl-2-oxopentanoate <=> L-leucine zwitterion + H2O + NAD(+)  (intracellular)
   Genes: PARS_RS08690

7. L-Leucine:2-oxoglutarate aminotransferase, EC 2.6.1.42, 2.6.1.6, 2.6.1.67
   4-methyl-2-oxopentanoate + L-glutamate <=> L-leucine zwitterion + 2-oxoglutarate  (intracellular)
   Genes: PARS_RS08690 or MetaCyc_GHGQ_1743_MONOMER

8. L-Valine:2-oxoglutarate aminotransferase, EC 2.6.1.42, 2.6.1.6
   3-methyl-2-oxobutanoate + L-glutamate <=> L-valine zwitterion + 2-oxoglutarate  (intracellular)
   Genes: PARS_RS08690 or MetaCyc_GHGQ_1743_MONOMER

9. L-Isoleucine:2-oxoglutarate aminotransferase, EC 2.6.1.42, 2.6.1.67
   2-oxoglutarate + L-isoleucine zwitterion <=> (S)-3-methyl-2-oxovalerate + L-glutamate  (intracellular)
   Genes: PARS_RS08690 or MetaCyc_GHGQ_1743_MONOMER

10. (R)-2,3-Dihydroxy-3-methylpentanoate hydro-lyase, EC 4.2.1.9
   H2O + (S)-3-methyl-2-oxovalerate <=> (2R,3R)-2,3-dihydroxy-3-methylpentanoate  (intracellular)
   Genes: ilvD or MetaCyc_GHGQ_2306_MONOMER

11. (R)-2,3-Dihydroxy-3-methylpentanoate:NADP+ oxidoreductase (isomerizing), EC 1.1.1.86
   H(+) + (R)-3-hydroxy-3-methyl-2-oxopentanoate + NADPH <=> (2R,3R)-2,3-dihydroxy-3-methylpentanoate + NADP(+)  (intracellular)
   Genes: ilvC

12. (R)-2,3-Dihydroxy-3-methylbutanoate:NADP+ oxidoreductase (isomerizing), EC 1.1.1.86
   H(+) + 3-hydroxy-3-methyl-2-oxobutanoate + NADPH <=> NADP(+) + 2,3-dihydroxy-3-methylbutanoate  (intracellular)
   Genes: ilvC

13. 2,3-Dihydroxy-3-methylbutanoate hydro-lyase, EC 4.2.1.9
   2,3-dihydroxy-3-methylbutanoate <=> H2O + 3-methyl-2-oxobutanoate  (intracellular)
   Genes: ilvD or MetaCyc_GHGQ_2306_MONOMER

14. acetyl-CoA:3-methyl-2-oxobutanoate C-acetyltransferase (thioester-hydrolysing, carboxymethyl-forming), EC 2.3.3.13, 4.1.3.12
   H2O + acetyl-CoA(4-) + 3-methyl-2-oxobutanoate <=> H(+) + CoA + (2S)-2-isopropylmalate(2-)  (intracellular)
   Genes: lysS or PARS_RS10455 or cimA or MetaCyc_GHGQ_2091_MONOMER

15. L-Valine:pyruvate aminotransferase, EC 2.6.1.66
   3-methyl-2-oxobutanoate + L-alanine zwitterion <=> L-valine zwitterion + pyruvate  (intracellular)
   Genes: PARS_RS08690

16. pyruvate:2-oxobutanoate acetaldehydetransferase (decarboxylating), EC 2.2.1.6, 4.1.3.18
   H(+) + 2-oxobutanoate + pyruvate <=> (S)-2-hydroxy-2-ethyl-3-oxobutanoate + CO(2)  (intracellular)
   Genes: PARS_RS08700 or ilvB or PARS_RS11490 or MetaCyc_GHGQ_1745_MONOMER or MetaCyc_GHGQ_1746_MONOMER

17. (S)-2-Aceto-2-hydroxybutanoate:NADP+ oxidoreductase (isomerizing), EC 1.1.1.86, 5.4.99.3
   (S)-2-hydroxy-2-ethyl-3-oxobutanoate <=> (R)-3-hydroxy-3-methyl-2-oxopentanoate  (intracellular)
   Genes: ilvC

18. pyruvate:pyruvate acetaldehydetransferase (decarboxylating), EC 2.2.1.6, 4.1.3.18
   H(+) + 2 pyruvate <=> CO(2) + 2-acetyllactate  (intracellular)
   Genes: PARS_RS08700 or ilvB or PARS_RS11490 or MetaCyc_GHGQ_1745_MONOMER or MetaCyc_GHGQ_1746_MONOMER

19. 2-Acetolactate methylmutase, EC 1.1.1.86, 5.4.99.3
   3-hydroxy-3-methyl-2-oxobutanoate <=> 2-acetyllactate  (intracellular)
   Genes: ilvC

20. R01652, EC 1.1.1.85
   H(+) + (2S)-2-isopropyl-3-oxosuccinate(2-) <=> CO(2) + 4-methyl-2-oxopentanoate  (intracellular)
   Genes: PARS_RS10460

21. R07399, EC 2.3.1.182
   H2O + acetyl-CoA(4-) + pyruvate <=> H(+) + CoA + D-citramalate(2-)  (intracellular)
   Genes: MetaCyc_GHGQ_2095_MONOMER

22. (R)-2-Methylmalate hydro-lyase, EC 4.2.1.35
   H2O + citraconate(2-) <=> D-citramalate(2-)  (intracellular)
   Genes: PARS_RS10425 or PARS_RS10450 or MetaCyc_GHGQ_2089_MONOMER

23. L-Valine:NAD+ oxidoreductase(deaminating), EC 1.4.1.23, 1.4.1.9
   H(+) + NADH(2-) + NH4(+) + 3-methyl-2-oxobutanoate <=> L-valine zwitterion + H2O + NAD(+)  (intracellular)
   Genes: PARS_RS08690

24. L-Isoleucine:NAD+ oxidoreductase(deaminating), EC 1.4.1.9
   H2O + L-isoleucine zwitterion + NAD(+) <=> H(+) + NADH(2-) + NH4(+) + (S)-3-methyl-2-oxovalerate  (intracellular)
   Genes: PARS_RS08690

25. L-threonine ammonia-lyase (2-oxobutanoate-forming), EC 4.3.1.19
   NH4(+) + 2-oxobutanoate <=> L-threonine zwitterion  (intracellular)
   Genes: ilvA or MetaCyc_GHGQ_1551_MONOMER

Genes: ilvA, MetaCyc_GHGQ_1551_MONOMER, PARS_RS08690, MetaCyc_GHGQ_1743_MONOMER, PARS_RS10425, PARS_RS10450, PARS_RS10460, ilvC, MetaCyc_GHGQ_2089_MONOMER, MetaCyc_GHGQ_2094_MONOMER, MetaCyc_GHGQ_2096_MONOMER, lysS, PARS_RS10455, cimA, MetaCyc_GHGQ_2091_MONOMER, ilvD, MetaCyc_GHGQ_2306_MONOMER, PARS_RS08700, ilvB, PARS_RS11490, MetaCyc_GHGQ_1745_MONOMER, MetaCyc_GHGQ_1746_MONOMER, MetaCyc_GHGQ_2095_MONOMER

Subsystem: Valine, leucine and isoleucine biosynthesis